Organism: Sisymbrium irio
Source: PlantRegMap
Method: promoter scan with the factor's binding motif, no further support

Genes with the motif in their promoter (245):
676753562, 676706844, 676759226, 676701518, 676789586, 676750690, 676710900, 676776440, 676771752, 676767266, 676728532, 676780196, 676745380, 676780902, 676785490, 676767254, 676732190, 676715604, 676700340, 676767292, 676700332, 676773364, 676765538, 676724236, 676745400,
676736338, 676707822, 676758464, 676779134, 676745578, 676745044, 676775638, 676730126, 676705218, 676744930, 676702020, 676739840, 676737828, 676788032, 676713300, 676780032, 676783676, 676718094, 676711250, 676699580, 676791076, 676792130, 676705184, 676767864, 676776370,
676703336, 676701412, 676777156, 676740774, 676784568, 676780060, 676740690, 676739190, 676725496, 676788824, 676762792, 676754562, 676701572, 676789844, 676790726, 676701920, 676732734, 676707730, 676791988, 676767778, 676737496, 676766556, 676777724, 676736650, 676715040,
676732842, 676765512, 676744616, 676717550, 676770694, 676757646, 676759480, 676761730, 676738398, 676739520, 676765510, 676697424, 676758638, 676794242, 676729394, 676750318, 676719666, 676732746, 676758844, 676705532, 676732218, 676723232, 676754168, 676725810, 676745512,
676714346, 676749048, 676707370, 676745764, 676754386, 676708536, 676771290, 676752702, 676785296, 676754534, 676781402, 676740178, 676720436, 676740872, 676740282, 676721462, 676713434, 676722702, 676768448, 676740588, 676714958, 676739884, 676701112, 676777182, 676744932,
676713858, 676778756, 676752050, 676722712, 676720732, 676738100, 676782696, 676779358, 676770896, 676790138, 676777904, 676761456, 676770620, 676790224, 676762698, 676774616, 676792814, 676770618, 676749336, 676773878, 676714832, 676786730, 676791812, 676739988, 676763202,
676776842, 676747162, 676782694, 676735704, 676721976, 676790812, 676726598, 676729096, 676728836, 676724480, 676720832, 676752052, 676697702, 676703348, 676710738, 676706078, 676738732, 676748702, 676723504, 676786434, 676777768, 676767946, 676703168, 676770414, 676730148,
676714552, 676712976, 676759842, 676762830, 676791476, 676788380, 676708674, 676766112, 676742324, 676724648, 676763716, 676702390, 676765940, 676697812, 676713296, 676753744, 676763414, 676759332, 676760674, 676741972, 676779750, 676720834, 676761192, 676782608, 676768376,
676711938, 676743928, 676745478, 676760972, 676788420, 676773992, 676792608, 676788002, 676759154, 676762882, 676706988, 676719522, 676697650, 676734422, 676782018, 676786696, 676707038, 676794256, 676712180, 676780928, 676733910, 676739430, 676714780, 676697758, 676760970,
676757700, 676726718, 676732008, 676719782, 676766052, 676765152, 676749894, 676709790, 676789802, 676759012, 676719106, 676771964, 676751960, 676738256, 676789006, 676765644, 676729396, 676778786, 676759844, 676745660

Regulon: 676774730 targets
